# Cationic antimicrobial peptide (CAMP) resistance - Actinopolyspora erythraea
KEGG pathway aey01503
Organism: Actinopolyspora erythraea (Prokaryotes > Bacteria > Actinomycetota > Actinopolyspora)
Projected from a reference pathway through KEGG orthologs, so not all of it need apply to this organism.
Only part of this genome's gene assignments is listed here.
Class: Human Diseases > Drug resistance: antimicrobial

Cationic antimicrobial peptides (CAMPs) play an important role in host defense against microbial infection and are key components of the innate immune response. These are found among all classes of life ranging from prokaryotes to humans. In addition to the natural peptides, thousands of synthetic variants have been produced. CAMPs weaken the integrity of the bacterial inner and outer membranes and subsequently kill bacterial cells. On the other hand, bacteria have developed a number of mechanisms against CAMPs. These resistance mechanisms include decreased affinity to CAMPs by substitution of anionic cell surface constituents with cationic molecules; biosynthesis and crosslinking of cell envelope components; external trapping mechanisms that bind or neutralize the CAMPs by direct secretion of proteins, or the release of CAMPs binding molecules from the host cell surface; membrane efflux pumps; and production of peptidases.

Genes
CDG81_00100: peptidylprolyl isomerase [K03767; EC 5.2.1.8]
